Betaine biosynthesis via choline pathway in Monascus purpureus

Class: Amine and polyamine biosynthesis. Proteins placed by automatic annotation (unreviewed entries).

Sub-pathway: betaine aldehyde from choline (monooxygenase route)
Step 1 of 1: choline monooxygenase (EC 1.14.15.7). Genes: MPDQ_000616 (A0A507QTG8), MPDQ_001500 (A0A507R3X9)
  choline + 2 reduced [2Fe-2S]-[ferredoxin] + O2 + 2 H(+) = betaine aldehyde hydrate + 2 oxidized [2Fe-2S]-[ferredoxin] + H2O [RHEA:17769]
